Pentose and glucuronate interconversion in Kribbella voronezhensis

Class: Carbohydrate metabolism. Proteins placed by automatic annotation (unreviewed entries).

Member: glucuronate isomerase (EC 5.3.1.12). Genes: EV138_0617 (A0A4R7T5G9)
  D-glucuronate = D-fructuronate [RHEA:13049]
